Pyridoxine 5'-phosphate biosynthesis in Frankia casuarinae

Class: Cofactor biosynthesis. Proteins placed by automatic annotation (unreviewed entries).

Sub-pathway: pyridoxine 5'-phosphate from D-erythrose 4-phosphate
Step 3 of 5: phosphoserine transaminase (EC 2.6.1.52). Genes: serC (Francci3_0082, Q2JGW6)
  4-(phosphooxy)-L-threonine + 2-oxoglutarate = (R)-3-hydroxy-2-oxo-4-phosphooxybutanoate + L-glutamate [RHEA:16573]
  O-phospho-L-serine + 2-oxoglutarate = 3-phosphooxypyruvate + L-glutamate [RHEA:14329]
